A KEGG organism pathway
Organism: Granulicatella adiacens (Prokaryotes > Bacteria > Bacilli > Granulicatella)
Genes are placed on KEGG's reference pathway by orthology. The organism may not use every step.
Only part of this genome's gene assignments is listed here.

## Reactions
* Dihydropteroate => Dihydrofolate. ATP + Dihydropteroate + L-Glutamate <=> ADP + Orthophosphate + Dihydrofolate (R02237, EC 6.3.2.12, 6.3.2.17). Catalysed by dihydrofolate synthase / folylpolyglutamate synthase: K8O88_06880.
* Dihydrofolate <=> Tetrahydrofolate. Tetrahydrofolate + NAD+ <=> Dihydrofolate + NADH + H+ (R00936, EC 1.5.1.3). Catalysed by dihydrofolate reductase: K8O88_00790.
* Dihydrofolate <=> Tetrahydrofolate. Tetrahydrofolate + NADP+ <=> Dihydrofolate + NADPH + H+ (R00939, EC 1.5.1.3). Catalysed by dihydrofolate reductase: K8O88_00790.
* Dihydrofolate <=> Folate. Dihydrofolate + NAD+ <=> Folate + NADH + H+ (R02235, EC 1.5.1.3). Catalysed by dihydrofolate reductase: K8O88_00790.
* Folate => Tetrahydrofolate. Tetrahydrofolate + 2 NAD+ <=> Folate + 2 NADH + 2 H+ (R00937, EC 1.5.1.3). Catalysed by dihydrofolate reductase: K8O88_00790.
* Tetrahydrofolate <=> THF-L-glutamate. ATP + Tetrahydrofolate + L-Glutamate <=> ADP + Orthophosphate + THF-L-glutamate (R00942, EC 6.3.2.17). Catalysed by dihydrofolate synthase / folylpolyglutamate synthase: K8O88_06880.
* Folate => Tetrahydrofolate. Tetrahydrofolate + 2 NADP+ <=> Folate + 2 NADPH + 2 H+ (R00940, EC 1.5.1.3). Catalysed by dihydrofolate reductase: K8O88_00790.
* Dihydrofolate <=> Folate. Dihydrofolate + NADP+ <=> Folate + NADPH + H+ (R02236, EC 1.5.1.3). Catalysed by dihydrofolate reductase: K8O88_00790.
* 7,8-Dihydrobiopterin => Tetrahydrobiopterin. Tetrahydrobiopterin + NADP+ <=> 7,8-Dihydrobiopterin + NADPH + H+ (R11765, EC 1.5.1.3). Catalysed by dihydrofolate reductase: K8O88_00790.
* THF-polyglutamate <=> THF-polyglutamate. ATP + THF-polyglutamate(n) + L-Glutamate <=> ADP + Orthophosphate + THF-polyglutamate(n+1) (R04241, EC 6.3.2.17). Catalysed by dihydrofolate synthase / folylpolyglutamate synthase: K8O88_06880.

Name of this pathway: Folate biosynthesis - Granulicatella adiacens
KEGG pathway gad00790
Class: Metabolism > Metabolism of cofactors and vitamins
